Organism: Zea mays CML52
Source: MaizeGDB_E2P2_CML52 E2P2 pathway table (computationally predicted pathway/genome database)

Steps:
1. UDP-α-D-glucose + (indol-3-yl)acetate => indole-3-acetyl-β-1-D-glucose + UDP (EC 2.4.1.121)
   enzyme: indole-3-acetate beta-glucosyltransferase, encoded by Zm00019ab052400
2. myo-inositol + indole-3-acetyl-β-1-D-glucose => indol-3-yl-acetyl-myo-inositol + β-D-glucopyranose (EC 2.3.1.72)
   no enzyme is linked to this step in the database
3. UDP-L-arabinose + indol-3-yl-acetyl-myo-inositol => UDP + indole-3-yl-acetyl-myo-inositol L-arabinoside (EC 2.4.2.34)
   no enzyme is linked to this step in the database
4. indol-3-yl-acetyl-myo-inositol + UDP-D-galactose => 5-O-(indol-3-ylacetyl-myo-inositol) D-galactoside + UDP (EC 2.4.1.156)
   no enzyme is linked to this step in the database
   follows step 2

Genes (1): Zm00019ab052400

The pathway described above is: indole-3-acetate inactivation IX

Identifier: PWY-1741
Synonyms: indole-3-acetic acid conjugate biosynthesis I; IAA conjugation I
Pathway class: Auxin Biosynthesis; Cyclitol Degradation
Expected taxonomic range: Embryophyta
Evidence in the reference record: computational

Summary (from the reference record of this pathway):
There are two types of IAA conjugates: ester and amide conjugates. The ester conjugates are formed with sugars or polyols through an oxygen bridge, whereas the amide conjugates are formed with amino acids or polypeptides through an amide bond. The content of conjugates varies among different plants. The majority of IAA conjugates in maize endosperm are ester conjugates, whereas Arabidopsis leaves contain mainly amide conjugates. IAA conjugates play important roles in IAA homeostasis. They could serve as either intermediates for further degradation, or storage forms for the free IAA. Both ester and amide conjugates have been reported converted back to free IAA by hydrolysis. The biosynthetic pathway of IAA conjugates was best studied in maize endosperm. The first reaction of the pathway, which is energetically unfavorable, is coupled with the next energetically favorable reaction to drive the pathway. Thus maize kernels contain small amounts conjugates of IAA and glucose. The IAA and myo-inositol conjugate can be further glycosylated as shown here.
